Carbon fixation in photosynthetic organisms - Bacillus velezensis YAU B9601-Y2
KEGG pathway bya00710
Organism: Bacillus velezensis YAU B9601-Y2 (Prokaryotes > Bacteria > Bacilli > Bacillus)
The steps and any description are KEGG's general ones. This genome's genes are matched to them by orthology.
Class: Metabolism > Energy metabolism

[Reductive pentose phosphate cycle (Calvin cycle) (module M00165, partly present)]
(1) CO2 + D-Ribulose 1,5-bisphosphate => 3-Phospho-D-glycerate. Reaction R00024. No gene is listed for this step.
(2) 3-Phospho-D-glycerate => 3-Phospho-D-glyceroyl phosphate. ATP + 3-Phospho-D-glycerate <=> ADP + 3-Phospho-D-glyceroyl phosphate (R01512, EC 2.7.2.3). Catalysed by phosphoglycerate kinase: pgk (BANAU_3306).
(3) 3-Phospho-D-glyceroyl phosphate => D-Glyceraldehyde 3-phosphate. D-Glyceraldehyde 3-phosphate + Orthophosphate + NAD+ <=> 3-Phospho-D-glyceroyl phosphate + NADH + H+ (R01061, EC 1.2.1.12, 1.2.1.59). Catalysed by glyceraldehyde 3-phosphate dehydrogenase (phosphorylating): gapA (BANAU_3307); glyceraldehyde-3-phosphate dehydrogenase (NAD(P)+) (phosphorylating): gapB (BANAU_2821). Alternatively: D-Glyceraldehyde 3-phosphate + Orthophosphate + NADP+ <=> 3-Phospho-D-glyceroyl phosphate + NADPH + H+ (R01063, EC 1.2.1.59). Catalysed by glyceraldehyde-3-phosphate dehydrogenase (NAD(P)+) (phosphorylating): gapB.
(4) D-Glyceraldehyde 3-phosphate <=> Glycerone phosphate (R01015, EC 5.3.1.1). Catalysed by triosephosphate isomerase (TIM): tpiA (BANAU_3305).
(5) D-Glyceraldehyde 3-phosphate + Glycerone phosphate => D-Fructose 1,6-bisphosphate. D-Fructose 1,6-bisphosphate <=> Glycerone phosphate + D-Glyceraldehyde 3-phosphate (R01068, EC 4.1.2.13). Catalysed by fructose-bisphosphate aldolase, class II: fbaA (BANAU_3617).
(6) D-Fructose 1,6-bisphosphate => D-Fructose 6-phosphate. D-Fructose 1,6-bisphosphate + H2O <=> D-Fructose 6-phosphate + Orthophosphate (R00762, EC 3.1.3.11). Catalysed by fructose-1,6-bisphosphatase II: glpX (BANAU_3614); fructose-1,6-bisphosphatase III: fbp (BANAU_3883).
(7) D-Fructose 6-phosphate + D-Glyceraldehyde 3-phosphate <=> D-Erythrose 4-phosphate + D-Xylulose 5-phosphate (R01067, EC 2.2.1.1). Catalysed by transketolase: tkt (BANAU_1895).
(8) D-Erythrose 4-phosphate + Glycerone phosphate => Sedoheptulose 1,7-bisphosphate. Sedoheptulose 1,7-bisphosphate <=> Glycerone phosphate + D-Erythrose 4-phosphate (R01829, EC 4.1.2.13). Catalysed by fructose-bisphosphate aldolase, class II: fbaA.
(9) From the product of step 7: D-Erythrose 4-phosphate + D-Fructose 6-phosphate => Sedoheptulose 7-phosphate + D-Glyceraldehyde 3-phosphate. Sedoheptulose 7-phosphate + D-Glyceraldehyde 3-phosphate <=> D-Erythrose 4-phosphate + D-Fructose 6-phosphate (R08575, EC 2.2.1.2). Catalysed by transaldolase: tal (BANAU_3616).
(10) From the product of step 8: Sedoheptulose 1,7-bisphosphate => Sedoheptulose 7-phosphate. Reaction R01845. No gene is listed for this step.
(11) Sedoheptulose 7-phosphate + D-Glyceraldehyde 3-phosphate <=> D-Ribose 5-phosphate + D-Xylulose 5-phosphate (R01641, EC 2.2.1.1). Catalysed by transketolase: tkt.
(12) D-Ribose 5-phosphate <=> D-Ribulose 5-phosphate (R01056, EC 5.3.1.6). Catalysed by ribose 5-phosphate isomerase B: ywlF (BANAU_3597).
(13) From the product of step 11: D-Xylulose 5-phosphate => D-Ribulose 5-phosphate. D-Ribulose 5-phosphate <=> D-Xylulose 5-phosphate (R01529, EC 5.1.3.1). Catalysed by ribulose-phosphate 3-epimerase: rpe (BANAU_1531).
(14) D-Ribulose 5-phosphate => D-Ribulose 1,5-bisphosphate. Reaction R01523. No gene is listed for this step.

[Further reactions]
- Oxaloacetate => (S)-Malate. (S)-Malate + NAD+ <=> Oxaloacetate + NADH + H+ (R00342, EC 1.1.1.37). Catalysed by malate dehydrogenase: mdh (BANAU_2831).
- Oxaloacetate => Phosphoenolpyruvate. ATP + Oxaloacetate <=> ADP + Phosphoenolpyruvate + CO2 (R00341, EC 4.1.1.49). Catalysed by phosphoenolpyruvate carboxykinase (ATP): pckA (BANAU_2968).
